# 3-methylglutaconic aciduria type 1 pathway

Organism: Canis lupus familiaris
Source: Rat Genome Database Pathway Ontology annotations
Evidence codes: ISO sequence orthology

A rare autosomal recessive condition resulting from alterations in leucine metabolism.

Genes annotated directly: ISO from SMPDB (30):
- HMGCS2 (3-hydroxy-3-methylglutaryl-CoA synthase 2)
- ECHS1 (enoyl-CoA hydratase, short chain 1)
- HIBCH (3-hydroxyisobutyryl-CoA hydrolase)
- MCCC2 (methylcrotonyl-CoA carboxylase subunit 2)
- ALDH2 (aldehyde dehydrogenase 2 family member)
- PCCA (propionyl-CoA carboxylase subunit alpha)
- MCEE (methylmalonyl-CoA epimerase)
- IVD (isovaleryl-CoA dehydrogenase)
- BCAT1 (branched chain amino acid transaminase 1)
- DLD (dihydrolipoamide dehydrogenase)
- DBT (dihydrolipoamide branched chain transacylase E2)
- BCKDHB (branched chain keto acid dehydrogenase E1 subunit beta)
- ACADS (acyl-CoA dehydrogenase short chain)
- HMGCL (3-hydroxy-3-methylglutaryl-CoA lyase)
- OXCT1 (3-oxoacid CoA-transferase 1)
- MMUT (methylmalonyl-CoA mutase)
- PCCB (propionyl-CoA carboxylase subunit beta)
- ACAT1 (acetyl-CoA acetyltransferase 1)
- HSD17B10 (hydroxysteroid 17-beta dehydrogenase 10)
- HIBADH (3-hydroxyisobutyrate dehydrogenase)
- AUH (AU RNA binding methylglutaconyl-CoA hydratase)
- BCKDHA (branched chain keto acid dehydrogenase E1 subunit alpha)
- ACAD8 (acyl-CoA dehydrogenase family member 8)
- MCCC1 (methylcrotonyl-CoA carboxylase subunit 1)
- ACAA2 (acetyl-CoA acyltransferase 2)
- AOX2 (aldehyde oxidase 2)
- ABAT (4-aminobutyrate aminotransferase)
- ACADSB (acyl-CoA dehydrogenase short/branched chain)
- ALDH6A1 (aldehyde dehydrogenase 6 family member A1)
- ACADM (acyl-CoA dehydrogenase medium chain)

Identifier: PW:0002274
Synonyms: 3-methylglutaconyl-CoA hydratase deficiency pathway; 3MG-CoA hydratase deficiency pathway; MGA1 pathway; MGA type I pathway; type I 3-Methylglutaconic aciduria disease pathway; type I 3-Methylglutaconic aciduria pathway
Parent terms: is a inborn error of metabolism pathway
